Acetoin degradation in Streptomyces prasinopilosus

Class: Ketone degradation. Proteins placed by automatic annotation (unreviewed entries).

Other members. Genes: SAMN05216505_103640 (A0A1G6PLS8)
